Organism: Actinopolyspora xinjiangensis. Proteins placed by automatic annotation (unreviewed entries).

Sub-pathway: phosphatidylethanolamine from CDP-diacylglycerol
Step 2 of 2: phosphatidylserine decarboxylase (EC 4.1.1.65). Genes: psd (SAMN04487905_101436, A0A1H0P934)
  a 1,2-diacyl-sn-glycero-3-phospho-L-serine + H(+) = a 1,2-diacyl-sn-glycero-3-phosphoethanolamine + CO2 [RHEA:20828]

Pathway: phosphatidylethanolamine biosynthesis (phospholipid metabolism) in Actinopolyspora xinjiangensis.
